One subsystem of KBase model GCF_000152245.2, a genome-scale metabolic model of Eubacterium callanderi: 4 reactions and 5 genes.
The model file names no subsystems; reactions are grouped by the subsystem or pathway that their identifiers have in BiGG, VMH, KEGG or MetaCyc, so a group may be only a fragment of its pathway.

1. L-cysteinylglycine dipeptidase, EC 3.4.11.1, 3.4.11.2, 3.4.11.23
   H2O + Cys-Gly <-> Glycine + L-Cysteine  (cytosol)
   Genes: (ELI_RS10285 and map [ELI_RS17940]) or ELI_RS13915
   KEGG R00899

2. gamma-L-Glutamyl-L-cysteine:glycine ligase (ADP-forming), EC 6.3.2.3
   ATP + Glycine + gamma-Glutamylcysteine -> ADP + Phosphate + GSH + H+  (cytosol)
   Genes: gshAB [ELI_RS02840]
   KEGG R00497

3. Glutathione:hydrogen-peroxide oxidoreductase, EC 1.11.1.9
   H2O2 + 2 GSH -> 2 H2O + Oxidized glutathione  (cytosol)
   Genes: ELI_RS04005
   KEGG R00274

4. L-Glutamate:L-cysteine gamma-ligase (ADP-forming), EC 6.3.2.2
   ATP + L-Glutamate + L-Cysteine -> ADP + Phosphate + H+ + gamma-Glutamylcysteine  (cytosol)
   Genes: gshAB [ELI_RS02840]
   KEGG R00894

Subsystem: Glutathione metabolism